Lipoprotein biosynthesis (N-acyl transfer) in Fluviispira sanaruensis

Class: Protein modification. Proteins placed by automatic annotation (unreviewed entries).

Member: apolipoprotein N-acyltransferase (EC 2.3.1.269). Genes: lnt (JCM31447_21510, A0A4P2VNI4)
  N-terminal S-1,2-diacyl-sn-glyceryl-L-cysteinyl-[lipoprotein] + a glycerophospholipid = N-acyl-S-1,2-diacyl-sn-glyceryl-L-cysteinyl-[lipoprotein] + a 2-acyl-sn-glycero-3-phospholipid + H(+) [RHEA:48228]
